Organism: Rathayibacter tritici. Proteins placed by automatic annotation (unreviewed entries).

Sub-pathway: D-ribose 5-phosphate from beta-D-ribopyranose
Step 2 of 2: ribokinase (EC 2.7.1.15). Genes: rbsK (A6122_0529, A0A160KQY1)
  D-ribose + ATP = D-ribose 5-phosphate + ADP + H(+) [RHEA:13697]

Pathway: D-ribose degradation (carbohydrate metabolism) in Rathayibacter tritici.
